# Protein modification > targeting peptide maturation > endomembrane system > gamma secretase complex > component NCT

Organism: Brachypodium distachyon
Source: MapMan bin assignment (PLAZA 5.0)

Genes assigned to this bin (1):
- LOC100831865 (nicastrin)

Identifier: 18.11.1.5.2
Parent bin: Protein modification > targeting peptide maturation > endomembrane system > gamma secretase complex
